Valine, leucine, and isoleucine metabolism in Shimia marina CECT 7688
Subsystem of EMBL GEMs Shimia marina CECT 7688, a genome-scale metabolic model of Shimia marina CECT 7688. It holds 21 reactions and 22 genes.
The model file names no subsystems; reactions are grouped by the subsystem or pathway that their identifiers have in BiGG, VMH, KEGG or MetaCyc, so a group may be only a fragment of its pathway.

- H2O + (S)-3-Hydroxyisobutyryl-CoA -> CoA + H+ + 3-Hydroxy-2-methylpropanoate in the cytosol. 3-hydroxyisobutyryl-CoA hydrolase (EC 3.1.2.4), encoded by WP_058239269.1.
- NAD+ + 3-Hydroxy-2-methylpropanoate -> H+ + NADH + (S)-Methylmalonate semialdehyde in the cytosol. 3-hydroxyisobutyrate dehydrogenase (EC 1.1.1.35), encoded by WP_058240645.1.
- H+ + 2 Pyruvate -> (S)-2-Acetolactate + CO2 in the cytosol. Acetolactate synthase (EC 2.2.1.6), encoded by WP_058241014.1 or (WP_058240174.1 and WP_058240175.1).
- (R)-2,3-Dihydroxy-3-methylbutanoate + NADP+ <-> (S)-2-Acetolactate + H+ + NADPH in the cytosol. Ketol-acid reductoisomerase (2,3-dihydroxy-3-methylbutanoate) (EC 1.1.1.86), encoded by WP_058239765.1.
- O2 + 2 Isobutyryl-CoA -> 2 H2O + 2 2-Methylprop-2-enoyl-CoA in the cytosol. Acyl CoA dehydrogenase  isobutyryl CoA (EC 1.3.99.2), encoded by WP_058240647.1.
- (R)-2,3-Dihydroxy-3-methylbutanoate -> 3-Methyl-2-oxobutanoate + H2O in the cytosol. Dihydroxy-acid dehydratase (2,3-dihydroxy-3-methylbutanoate) (EC 4.2.1.9), encoded by WP_058238394.1 or WP_058241159.1.
- 3-Methyl-2-oxobutanoate + Acetyl-CoA + H2O -> 3-Carboxy-3-hydroxy-4-methylpentanoate + CoA + H+ in the cytosol. 2-isopropylmalate synthase (EC 2.3.3.13), encoded by WP_058239148.1 or WP_058240560.1.
- 2-Isopropylmaleate + H2O <-> 3-Carboxy-3-hydroxy-4-methylpentanoate in the cytosol. 2-isopropylmalate hydratase (EC 4.2.1.33), encoded by WP_058238553.1 or (WP_058238553.1 and WP_058238554.1).
- H2O + NAD+ + L-Valine <-> 3-Methyl-2-oxobutanoate + H+ + NADH + Ammonium in the cytosol. Valine dehydrogenase (EC 1.4.1.23, 1.4.1.9), encoded by WP_058238745.1.
- 2-Oxoglutarate + L-Valine <-> 3-Methyl-2-oxobutanoate + L-Glutamate in the cytosol. Valine transaminase (EC 2.6.1.6), encoded by WP_058238441.1 or WP_058238634.1.
- 2-Oxoglutarate + L-Isoleucine <-> (S)-3-Methyl-2-oxopentanoate + L-Glutamate in the cytosol. Isoleucine transaminase (EC 2.6.1.42), encoded by WP_058238441.1 or WP_058238634.1.
- 2-Oxoglutarate + L-Leucine <-> 4-Methyl-2-oxopentanoate + L-Glutamate in the cytosol. Leucine transaminase (EC 2.6.1.67), encoded by WP_058238634.1.
- 4-Methyl-2-oxopentanoate + L-Glutamate -> 2-Oxoglutarate + L-Leucine in the cytosol. Leucine transaminase (irreversible) (EC 2.6.1.67), encoded by WP_058238411.1 or WP_058238441.1 or WP_058238634.1.
- H2O + L-Leucine + NAD+ <-> 4-Methyl-2-oxopentanoate + H+ + NADH + Ammonium in the cytosol. L leucine dehydrogenase (EC 1.4.1.9), encoded by WP_058238745.1.
- 3-Carboxy-2-hydroxy-4-methylpentanoate + NAD+ -> 3-Carboxy-4-methyl-2-oxopentanoate + H+ + NADH in the cytosol. 3-isopropylmalate dehydrogenase (EC 1.1.1.85), encoded by WP_058238558.1.
- 3-Carboxy-4-methyl-2-oxopentanoate + H+ -> 4-Methyl-2-oxopentanoate + CO2 in the cytosol. 2-Oxo-4-methyl-3-carboxypentanoate decarboxylation (EC 1.1.1.85), spontaneous (no gene).
- 3-Carboxy-2-hydroxy-4-methylpentanoate <-> 2-Isopropylmaleate + H2O in the cytosol. 3-isopropylmalate dehydratase (EC 4.2.1.33), encoded by WP_058238553.1 or (WP_058238553.1 and WP_058238554.1).
- L-Threonine -> 2-Oxobutanoate + Ammonium in the cytosol. L-threonine deaminase (EC 4.3.1.19), encoded by WP_058238789.1 or WP_058239000.1 or WP_058240227.1 or WP_058241246.1.
- 2-Oxobutanoate + H+ + Pyruvate -> (S)-2-Aceto-2-hydroxybutanoate + CO2 in the cytosol. 2-aceto-2-hydroxybutanoate synthase (EC 2.2.1.6), encoded by WP_058240174.1 and WP_058240175.1.
- (S)-2-Aceto-2-hydroxybutanoate + H+ + NADPH <-> (R)-2,3-Dihydroxy-3-methylpentanoate + NADP+ in the cytosol. Ketol-acid reductoisomerase (2-Acetolactate) (EC 1.1.1.86), encoded by WP_058239765.1.
- (R)-2,3-Dihydroxy-3-methylpentanoate -> (S)-3-Methyl-2-oxopentanoate + H2O in the cytosol. Dihydroxy-acid dehydratase (2,3-dihydroxy-3-methylpentanoate) (EC 4.2.1.9), encoded by WP_058238394.1 or WP_058241159.1.

Genes: WP_058239269.1, WP_058240174.1, WP_058240175.1, WP_058241014.1, WP_058240647.1, WP_058238394.1, WP_058241159.1, WP_058240645.1, WP_058238441.1, WP_058238634.1, WP_058238558.1, WP_058238553.1, WP_058238554.1, WP_058239148.1, WP_058240560.1, WP_058239765.1, WP_058238411.1, WP_058238745.1, WP_058238789.1, WP_058239000.1, WP_058240227.1, WP_058241246.1